Photosynthesis > photophosphorylation > cyclic electron flow > PGR5-PGRL1 complex
Eucalyptus grandis, MapMan bin assignment (PLAZA 5.0)

Identifier: 1.1.6.1
Parent bin: Photosynthesis > photophosphorylation > cyclic electron flow
Child terms with annotated genes: Photosynthesis > photophosphorylation > cyclic electron flow > PGR5-PGRL1 complex > component PGR5 (1); Photosynthesis > photophosphorylation > cyclic electron flow > PGR5-PGRL1 complex > component PGRL1 (1)

Photosynthesis > photophosphorylation > cyclic electron flow > PGR5-PGRL1 complex > component PGR5 (1):
LOC104414439

Photosynthesis > photophosphorylation > cyclic electron flow > PGR5-PGRL1 complex > component PGRL1 (1):
- LOC104441821 (PGR5-like protein 1A, chloroplastic)
